KBase model GCF_000813245.1: Lipopolysaccharide Biosynthesis / Recycling
Organism: Thermofilum adornatum 1505
10 reactions.
The model file names no subsystems; reactions are grouped by the subsystem or pathway that their identifiers have in BiGG, VMH, KEGG or MetaCyc, so a group may be only a fragment of its pathway.

1. LPS heptose kinase I (LPS core synthesis)
   ATP + heptosyl-heptosyl-kdo2-lipidA => ADP + 4 H+ + phospho-heptosyl-heptosyl-kdo2-lipidA  (cytosol)

2. heptosyltransferase III (LPS core synthesis)
   ADP-L-glycero-D-manno-heptose + phospho-heptosyl-heptosyl-kdo2-lipidA => ADP + heptosyl-phospho-heptosyl-heptosyl-kdo2-lipidA  (cytosol)

3. LPS heptose kinase II (LPS core synthesis)
   ATP + heptosyl-phospho-heptosyl-heptosyl-kdo2-lipidA => ADP + H+ + phospho-heptosyl-phospho-heptosyl-heptosyl-kdo2-lipidA  (cytosol)

4. 3-deoxy-D-manno-octulosonic acid transferase III (LPS core biosynthesis)
   CMP-KDO + phospho-heptosyl-phospho-heptosyl-heptosyl-kdo2-lipidA => CMP + H+ + kdo-phospho-heptosyl-phospho-heptosyl-heptosyl-kdo2-lipidA  (cytosol)

5. rhamnosyltransferase I (LPS core biosynthesis)
   4 H+ + dTDP-rhamnose + kdo-phospho-heptosyl-phospho-heptosyl-heptosyl-kdo2-lipidA => dTDP + inner core oligosaccharide lipid A  (cytosol)

6. glucosyltransferase I (LPS core synthesis)
   UDP-glucose + inner core oligosaccharide lipid A => UDP + 4 H+ + glucosyl-inner core oligosaccharide lipid A  (cytosol)

7. galactosyltransferase I (LPS core synthesis)
   UDP-glucose + glucosyl-inner core oligosaccharide lipid A => UDP + galactosyl-glucosyl-inner core oligosaccharide lipid A  (cytosol)

8. glucosyltransferase II (LPS core synthesis)
   UDP-glucose + galactosyl-glucosyl-inner core oligosaccharide lipid A => UDP + glucosyl-galactosyl-glucosyl-inner core oligosaccharide lipid A  (cytosol)

9. glucosyltransferase III (LPS core synthesis)
   UDP-glucose + glucosyl-galactosyl-glucosyl-inner core oligosaccharide lipid A => UDP + glucosyl-glucosyl-galactosyl-glucosyl-inner core oligosaccharide lipid A  (cytosol)

10. heptosyltransferase IV (LPS core synthesis)
   ADP-L-glycero-D-manno-heptose + glucosyl-glucosyl-galactosyl-glucosyl-inner core oligosaccharide lipid A => ADP + core oligosaccharide lipid A  (cytosol)